Organism: Zostera marina
Source: MapMan bin assignment (PLAZA 5.0)

Hydroxymethyltransferase (3):
Zosma04g01360, Zosma04g23460, Zosma05g02190

MapMan bin: Amino acid metabolism > biosynthesis > serine family > glycine
Identifier: 4.1.4.3
Parent bin: Amino acid metabolism > biosynthesis > serine family
Child terms with annotated genes: Amino acid metabolism > biosynthesis > serine family > glycine > serine hydroxymethyltransferase (SHM) (3)
